Steroid biosynthesis - Aphis gossypii (cotton aphid)
KEGG pathway ags00100
Organism: Aphis gossypii (cotton aphid) (Eukaryotes > Animals > Insects > other Insecta)
Projected from a reference pathway through KEGG orthologs, so not all of it need apply to this organism.
Class: Metabolism > Lipid metabolism

Reactions
* Isofucosterol => beta-Sitosterol. Isofucosterol + NADPH + H+ <=> beta-Sitosterol + NADP+ (R07488, EC 1.3.1.-). Catalysed by Delta24-sterol reductase: 114120652, 114128394.
* 24-Methylenecholesterol => Campesterol. 24-Methylenecholesterol + NADPH + H+ <=> Campesterol + NADP+ (R07493, EC 1.3.1.-). Catalysed by Delta24-sterol reductase: 114120652, 114128394.
* 4,4-Dimethyl-5alpha-cholesta-8,14,24-trien-3beta-ol => 14-Demethyllanosterol. 14-Demethyllanosterol + NADP+ <=> 4,4-Dimethyl-5alpha-cholesta-8,14,24-trien-3beta-ol + NADPH + H+ (R05639, EC 1.3.1.70). Catalysed by Delta14-sterol reductase (lamin-B receptor): LBR (114122208).
* Zymosterol <=> 5alpha-Cholest-8-en-3beta-ol. Zymosterol + NADPH + H+ <=> 5alpha-Cholest-8-en-3beta-ol + NADP+ (R07498, EC 1.3.1.72). Catalysed by Delta24-sterol reductase: 114120652, 114128394.
* 24-Methylenecholesterol => 24-epi-Campesterol. 24-Methylenecholesterol + NADPH + H+ <=> 24-epi-Campesterol + NADP+ (R11096, EC 1.3.1.-). Catalysed by Delta24-sterol reductase: 114120652, 114128394.
* Lanosterol <=> 24,25-Dihydrolanosterol. Lanosterol + NADPH + H+ <=> 24,25-Dihydrolanosterol + NADP+ (R03689, EC 1.3.1.72). Catalysed by Delta24-sterol reductase: 114120652, 114128394.
* 14-Demethyllanosterol <=> 4,4-Dimethyl-5alpha-cholesta-8-en-3beta-ol. 14-Demethyllanosterol + NADPH + H+ <=> 4,4-Dimethyl-5alpha-cholesta-8-en-3beta-ol + NADP+ (R07499, EC 1.3.1.72). Catalysed by Delta24-sterol reductase: 114120652, 114128394.
* 7-Dehydrodesmosterol <=> 7-Dehydrocholesterol. 7-Dehydrodesmosterol + NADPH + H+ <=> 7-Dehydrocholesterol + NADP+ (R07507, EC 1.3.1.72). Catalysed by Delta24-sterol reductase: 114120652, 114128394.
* Lathosterol <=> 5alpha-Cholesta-7,24-dien-3beta-ol. Lathosterol + NADP+ <=> 5alpha-Cholesta-7,24-dien-3beta-ol + NADPH + H+ (R05703, EC 1.3.1.72). Catalysed by Delta24-sterol reductase: 114120652, 114128394.
* Cholesterol <=> Desmosterol. Cholesterol + NADP+ <=> Desmosterol + H+ + NADPH (R01457, EC 1.3.1.72). Catalysed by Delta24-sterol reductase: 114120652, 114128394.
* Cholesterol ester => Cholesterol. Cholesterol ester + H2O <=> Cholesterol + Fatty acid (R01462, EC 3.1.1.13). Catalysed by lysosomal acid lipase/cholesteryl ester hydrolase: 114123958, 114130747, 114131115; bile salt-stimulated lipase: 114131146.
